Organism: Onychostoma macrolepis. Proteins placed by automatic annotation (unreviewed entries).

Other members. Genes: G5714_015844 (A0A7J6C7D6)

Pathway: 4-aminobutanoate degradation (amino-acid degradation) in Onychostoma macrolepis.
